Pathway: ghrelin system pathway
Species: Sus scrofa
Database: Rat Genome Database Pathway Ontology annotations
Description: Ghrelin is an appetite-stimulating hormone secreted primarily from the stomach in response to fasting that can downregulate energy expenditure and lead to weight increase.
Identifier: PW:0000539
Parent terms: is a peptide and protein hormone signaling pathway; part of energy homeostasis pathway
Evidence codes: ISO sequence orthology

Genes annotated directly (2):
- GHRL (ghrelin and obestatin prepropeptide): ISO PMID:15788704
- GHSR (growth hormone secretagogue receptor): ISO PMID:15788704
